# Monobactam biosynthesis - Serratia nematodiphila
KEGG pathway snem00261
Organism: Serratia nematodiphila (Prokaryotes > Bacteria > Enterobacteria > Serratia)
The steps and any description are KEGG's general ones. This genome's genes are matched to them by orthology.
Class: Metabolism > Biosynthesis of other secondary metabolites

[Reactions]
  L-4-Hydroxyphenylglycine + L-Arginine + L-Serine => Nocardicin G. 5 ATP + 3 L-4-Hydroxyphenylglycine + L-Arginine + L-Serine + H2O <=> 5 AMP + 5 Diphosphate + Nocardicin G + L-4-Hydroxyphenylglycyl-L-arginine (R10880). Catalysed by MbtH protein: NLX84_01350, NLX84_12455.
  L-Aspartate => 4-Phospho-L-aspartate. ATP + L-Aspartate <=> ADP + 4-Phospho-L-aspartate (R00480, EC 2.7.2.4). Catalysed by aspartate kinase: lysC (NLX84_22765); bifunctional aspartokinase / homoserine dehydrogenase 1: thrA (NLX84_03115); bifunctional aspartokinase / homoserine dehydrogenase 2: NLX84_24250.
  Sulfate => Adenylyl sulfate. ATP + Sulfate <=> Diphosphate + Adenylyl sulfate (R00529, EC 2.7.7.4). Catalysed by sulfate adenylyltransferase subunit 1: cysN (NLX84_03735); sulfate adenylyltransferase subunit 2: cysD (NLX84_03730).
  Pyruvate + L-Aspartate 4-semialdehyde => (2S,4S)-4-Hydroxy-2,3,4,5-tetrahydrodipicolinate. L-Aspartate 4-semialdehyde + Pyruvate <=> (2S,4S)-4-Hydroxy-2,3,4,5-tetrahydrodipicolinate + H2O (R10147, EC 4.3.3.7). Catalysed by 4-hydroxy-tetrahydrodipicolinate synthase: dapA (NLX84_11350), dapA (NLX84_18195).
  (2S,4S)-4-Hydroxy-2,3,4,5-tetrahydrodipicolinate => 2,3,4,5-Tetrahydrodipicolinate. 2,3,4,5-Tetrahydrodipicolinate + NAD+ + H2O <=> (2S,4S)-4-Hydroxy-2,3,4,5-tetrahydrodipicolinate + NADH + H+ (R04198, EC 1.17.1.8). Catalysed by 4-hydroxy-tetrahydrodipicolinate reductase: dapB (NLX84_03230).
  (2S,4S)-4-Hydroxy-2,3,4,5-tetrahydrodipicolinate => 2,3,4,5-Tetrahydrodipicolinate. 2,3,4,5-Tetrahydrodipicolinate + NADP+ + H2O <=> (2S,4S)-4-Hydroxy-2,3,4,5-tetrahydrodipicolinate + NADPH + H+ (R04199, EC 1.17.1.8). Catalysed by 4-hydroxy-tetrahydrodipicolinate reductase: dapB.

[Other genes on the map]
  asd (NLX84_23595): aspartate-semialdehyde dehydrogenase [K00133; EC 1.2.1.11]
